Menaquinone biosynthesis in Pseudonocardia hierapolitana

Class: Quinol/quinone metabolism. Proteins placed by automatic annotation (unreviewed entries).

Sub-pathway: menaquinol from 1,4-dihydroxy-2-naphthoate
Step 1 of 2: 1,4-dihydroxy-2-naphthoate polyprenyltransferase (EC 2.5.1.74). Genes: menA (FHX44_114048, A0A561STF8)
  an all-trans-polyprenyl diphosphate + 1,4-dihydroxy-2-naphthoate + H(+) = a 2-demethylmenaquinol + CO2 + diphosphate [RHEA:26478]
Step 2 of 2: demethylmenaquinone methyltransferase (EC 2.1.1.163). Genes: menG (FHX44_114091, A0A561STL0)
  a 2-demethylmenaquinol + S-adenosyl-L-methionine = a menaquinol + S-adenosyl-L-homocysteine + H(+) [RHEA:42640]

Not placed at a step:
Member: o-succinylbenzoate synthase (EC 4.2.1.113). Genes: menC (FHX44_115106, A0A561SWE7)
  (1R,6R)-6-hydroxy-2-succinyl-cyclohexa-2,4-diene-1-carboxylate = 2-succinylbenzoate + H2O [RHEA:10196]
Member: 2-succinyl-5-enolpyruvyl-6-hydroxy-3-cyclohexene-1-carboxylic-acid synthase (EC 2.2.1.9). Genes: menD (FHX44_114076, A0A561STG7)
  isochorismate + 2-oxoglutarate + H(+) = 5-enolpyruvoyl-6-hydroxy-2-succinyl-cyclohex-3-ene-1-carboxylate + CO2 [RHEA:25593]
Member: 1,4-dihydroxy-2-naphthoyl-CoA synthase (EC 4.1.3.36). Genes: menB (FHX44_114051, A0A561STG9)
  2-succinylbenzoyl-CoA + H(+) = 1,4-dihydroxy-2-naphthoyl-CoA + H2O [RHEA:26562]
Other members. Genes: FHX44_111438 (A0A561SL11), FHX44_116952 (A0A561T1L8)
